Organism: Kangiella koreensis DSM 16069, genome GCF_000024085.1 (Gammaproteobacteria); 11 of 11 orthologous groups of one pathway present.

- MurA, UDP-N-acetylglucosamine enolpyruvyl transferase (COG0766; EC 2.5.1.7): KKOR_RS03300 (WP_012800590.1, 419 aa)
  phosphoenolpyruvate + UDP-N-acetyl-alpha-D-glucosamine = UDP-N-acetyl-3-O-(1-carboxyvinyl)-alpha-D-glucosamine + phosphate
- MurB, UDP-N-acetylmuramate dehydrogenase (COG0812; 1.3.1.98): KKOR_RS02090 (WP_012800355.1, 346 aa)
  UDP-N-acetyl-alpha-D-muramate + NADP(+) = UDP-N-acetyl-3-O-(1-carboxyvinyl)-alpha-D-glucosamine + NADPH + H(+)
- MurC, UDP-N-acetylmuramate-alanine ligase (COG0773; EC 6.3.2.8): KKOR_RS03020 (WP_012800536.1, 451 aa), KKOR_RS03470 (WP_012800624.1, 489 aa)
  UDP-N-acetyl-alpha-D-muramate + L-alanine + ATP = UDP-N-acetyl-alpha-D-muramoyl-L-alanine + ADP + phosphate + H(+)
- MurD, UDP-N-acetylmuramoylalanine-D-glutamate ligase (COG0771; EC 6.3.2.9): KKOR_RS03455 (WP_012800621.1, 444 aa)
  UDP-N-acetyl-alpha-D-muramoyl-L-alanine + D-glutamate + ATP = UDP-N-acetyl-alpha-D-muramoyl-L-alanyl-D-glutamate + ADP + phosphate + H(+)
- MurE, UDP-N-acetylmuramyl tripeptide synthase (COG0769; EC 6.3.2.13): KKOR_RS03440 (WP_012800618.1, 533 aa)
  UDP-N-acetyl-alpha-D-muramoyl-L-alanyl-D-glutamate + meso-2,6-diaminopimelate + ATP = UDP-N-acetyl-alpha-D-muramoyl-L-alanyl-gamma-D-glutamyl-meso-2,6-diaminopimelate + ADP + phosphate + H(+)
- MurF, UDP-N-acetylmuramyl pentapeptide synthase (COG0770; EC 6.3.2.10): KKOR_RS03445 (WP_012800619.1, 465 aa)
  UDP-N-acetyl-alpha-D-muramoyl-L-alanyl-gamma-D-glutamyl-L-lysine + D-alanyl-D-alanine + ATP = UDP-N-acetyl-alpha-D-muramoyl-L-alanyl-gamma-D-glutamyl-L-lysyl-D-alanyl-D-alanine + ADP + phosphate + H(+)
- Rfe, UDP-N-acetylmuramyl pentapeptide phosphotransferase/UDP-N-acetylglucosamine-1-phosphate transferase (COG0472; EC 2.7.8.13): KKOR_RS03450 (WP_012800620.1, 359 aa), KKOR_RS04600 (WP_012800852.1, 338 aa)
  UDP-N-acetyl-alpha-D-muramoyl-L-alanyl-gamma-D-glutamyl-L-lysyl-D-alanyl-D-alanine + di-trans,octa-cis-undecaprenyl phosphate = Mur2Ac(oyl-L-Ala-gamma-D-Glu-L-Lys-D-Ala-D-Ala)-di-trans,octa-cis-undecaprenyl diphosphate + UMP
- MurG, UDP-N-acetylglucosamine:LPS N-acetylglucosamine transferase (COG0707; EC 2.4.1.227): KKOR_RS03465 (WP_228638747.1, 373 aa)
  Mur2Ac(oyl-L-Ala-gamma-D-Glu-L-Lys-D-Ala-D-Ala)-di-trans,octa-cis-undecaprenyl diphosphate + UDP-N-acetyl-alpha-D-glucosamine = beta-D-GlcNAc-(1->4)-Mur2Ac(oyl-L-Ala-gamma-D-Glu-L-Lys-D-Ala-D-Ala)-di-trans,octa-cis-undecaprenyl diphosphate + UDP + H(+)
- MurI, Glutamate racemase (COG0796; EC 5.1.1.3): KKOR_RS00930 (WP_012800126.1, 272 aa)
  L-glutamate = D-glutamate
- DdlA, D-alanine-D-alanine ligase (COG1181; EC 6.3.2.4): KKOR_RS03475 (WP_012800625.1, 312 aa)
  2 D-alanine + ATP = D-alanyl-D-alanine + ADP + phosphate + H(+)
- Alr, Alanine racemase (COG0787; EC 5.1.1.1): KKOR_RS02905 (WP_012800513.1, 364 aa)
  L-alanine = D-alanine

Pathway or system: Mureine biosynthesis.
